Pathway: Methane metabolism - Paenibacillus odorifer
KEGG pathway pod00680
Organism: Paenibacillus odorifer (Prokaryotes > Bacteria > Bacilli > Paenibacillus)
Projected from a reference pathway through KEGG orthologs, so not all of it need apply to this organism.
Class: Metabolism > Energy metabolism

Methane is metabolized principally by methanotrophs and methanogens in the global carbon cycle. Methanotrophs consume methane as the only source of carbon, while methanogens produce methane as a metabolic byproduct. Methylotrophs, which are microorganisms that can obtain energy for growth by oxidizing one-carbon compounds, such as methanol and methane, are situated between methanotrophs and methanogens. Methanogens can obtain energy for growth by converting a limited number of substrates to methane under anaerobic conditions. Three types of methanogenic pathways are known: CO2 to methane, methanol to methane, and acetate to methane. Methanogens use 2-mercaptoethanesulfonate (CoM; coenzyme M) as the terminal methyl carrier in methanogenesis and have four enzymes for CoM biosynthesis. Coenzyme B-Coenzyme M heterodisulfide reductase (Hdr), requiring for the final reaction steps of methanogenic pathway, is divided into two types: cytoplasmic HdrABC in most methanogens and membrane-bound HdrED in Methanosarcina species. In methanotrophs and methyltrophs methane is oxidized to form formaldehyde, which is at the diverging point for further oxidation to CO2 for energy source and assimilation for biosynthesis. There are three pathways that convert formaldehyde to C2 or C3 compounds: serine pathway, ribulose monophosphate pathway, and xylulose monophosphate pathway. The first two pathways are found in prokaryotes and the third is found in yeast. As a special case of methylotrophs, various amines can be used as carbon sources in trimethylamine metabolism.

## Formaldehyde assimilation, ribulose monophosphate pathway (module M00345, complete in this genome)
1) D-Ribulose 5-phosphate + Formaldehyde <=> D-arabino-Hex-3-ulose 6-phosphate (R05338, EC 4.1.2.43). Catalysed by 3-hexulose-6-phosphate synthase: PODO_29415.
2) D-arabino-Hex-3-ulose 6-phosphate <=> D-Fructose 6-phosphate (R05339, EC 5.3.1.27). Catalysed by 6-phospho-3-hexuloisomerase: PODO_29410.
3) D-Fructose 6-phosphate => D-Fructose 1,6-bisphosphate. ATP + D-Fructose 6-phosphate <=> ADP + D-Fructose 1,6-bisphosphate (R00756, EC 2.7.1.11). Catalysed by 6-phosphofructokinase 1: PODO_10260.
4) D-Fructose 1,6-bisphosphate <=> D-Glyceraldehyde 3-phosphate. D-Fructose 1,6-bisphosphate <=> Glycerone phosphate + D-Glyceraldehyde 3-phosphate (R01068, EC 4.1.2.13). Catalysed by fructose-bisphosphate aldolase, class I: PODO_17340; fructose-bisphosphate aldolase, class II: PODO_00615.

## Serine biosynthesis, glycerate-3P => serine (module M00020, complete in this genome)
1) 3-Phospho-D-glycerate => 3-Phosphonooxypyruvate. 3-Phospho-D-glycerate + NAD+ <=> 3-Phosphonooxypyruvate + NADH + H+ (R01513, EC 1.1.1.95). Catalysed by D-3-phosphoglycerate dehydrogenase / 2-oxoglutarate reductase: PODO_20780.
2) 3-Phosphonooxypyruvate => O-Phospho-L-serine. O-Phospho-L-serine + 2-Oxoglutarate <=> 3-Phosphonooxypyruvate + L-Glutamate (R04173, EC 2.6.1.52). Catalysed by phosphoserine aminotransferase: PODO_08565.
3) O-Phospho-L-serine => L-Serine. O-Phospho-L-serine + H2O <=> L-Serine + Orthophosphate (R00582, EC 3.1.3.3). Catalysed by phosphoserine phosphatase: PODO_16935.

## Further reactions
- Glycine => L-Serine. 5,10-Methylenetetrahydrofolate + Glycine + H2O <=> Tetrahydrofolate + L-Serine (R00945, EC 2.1.2.1). Catalysed by glycine hydroxymethyltransferase: PODO_28785.
- 2-Phospho-D-glycerate <=> Phosphoenolpyruvate. 2-Phospho-D-glycerate <=> Phosphoenolpyruvate + H2O (R00658, EC 4.2.1.11). Catalysed by enolase 1/2/3: eno (PODO_00945).
- Phosphoenolpyruvate => Oxaloacetate. Orthophosphate + Oxaloacetate <=> H2O + Phosphoenolpyruvate + CO2 (R00345, EC 4.1.1.31). Catalysed by phosphoenolpyruvate carboxylase: PODO_27340.
- Oxaloacetate => (S)-Malate. (S)-Malate + NAD+ <=> Oxaloacetate + NADH + H+ (R00342, EC 1.1.1.37). Catalysed by malate dehydrogenase: PODO_09425.
- Acetate <=> Acetyl phosphate. ATP + Acetate <=> ADP + Acetyl phosphate (R00315, EC 2.7.2.1). Catalysed by acetate kinase: PODO_20380.
- Acetate <=> Acetyl-CoA. ATP + Acetate + CoA <=> AMP + Diphosphate + Acetyl-CoA (R00235, EC 6.2.1.1). Catalysed by acetyl-CoA synthetase: PODO_03970, PODO_12190.
- (2R)-3-Sulfolactate => 3-Sulfopyruvate. (2R)-3-Sulfolactate + NAD+ <=> 3-Sulfopyruvate + NADH + H+ (R07136, EC 1.1.1.37). Catalysed by malate dehydrogenase: PODO_09425.
- D-Fructose 1,6-bisphosphate => D-Fructose 6-phosphate. D-Fructose 1,6-bisphosphate + H2O <=> D-Fructose 6-phosphate + Orthophosphate (R00762, EC 3.1.3.11). Catalysed by fructose-1,6-bisphosphatase II: glpX (PODO_05115).
- L-Serine => 5,10-Methylenetetrahydromethanopterin. L-Serine + 5,6,7,8-Tetrahydromethanopterin <=> 5,10-Methylenetetrahydromethanopterin + Glycine + H2O (R09099, EC 2.1.2.1). Catalysed by glycine hydroxymethyltransferase: PODO_28785.
- 2-Phospho-D-glycerate <=> 3-Phospho-D-glycerate (R01518, EC 5.4.2.11, 5.4.2.12). Catalysed by 2,3-bisphosphoglycerate-dependent phosphoglycerate mutase: PODO_05385, PODO_11205, gpmA (PODO_25545); 2,3-bisphosphoglycerate-independent phosphoglycerate mutase: PODO_00940; 2,3-bisphosphoglycerate-dependent phosphoglycerate mutase: PODO_05215, PODO_10575.
- Acetyl-CoA => Pyruvate. 2 Reduced ferredoxin + Acetyl-CoA + CO2 + 2 H+ <=> 2 Oxidized ferredoxin + Pyruvate + CoA (R01196, EC 1.2.7.1). Catalysed by pyruvate ferredoxin oxidoreductase alpha subunit: PODO_17250; pyruvate ferredoxin oxidoreductase gamma subunit: PODO_17255.
- S-(Hydroxymethyl)glutathione => S-Formylglutathione. S-(Hydroxymethyl)glutathione + NAD+ <=> S-Formylglutathione + NADH + H+ (R06983, EC 1.1.1.284). Catalysed by S-(hydroxymethyl)glutathione dehydrogenase / alcohol dehydrogenase: PODO_16260.

## Modules complete in this genome
- Serine biosynthesis, glycerate-3P => serine (M00020)
- Formaldehyde assimilation, ribulose monophosphate pathway (M00345)
